EMBL GEMs Pseudomonas salegens CECT 8338: Threonine and Lysine Metabolism
Organism: Pseudomonas salegens CECT 8338
12 reactions and 14 genes.
The model file names no subsystems; reactions are grouped by the subsystem or pathway that their identifiers have in BiGG, VMH, KEGG or MetaCyc, so a group may be only a fragment of its pathway.

- L-Aspartate 4-semialdehyde + NADP+ + Phosphate ⇌ 4-Phospho-L-aspartate + H+ + NADPH in the cytosol. Aspartate-semialdehyde dehydrogenase (EC 1.2.1.11), encoded by WP_092385142.1.
- L-Aspartate + ATP ⇌ 4-Phospho-L-aspartate + ADP in the cytosol. Aspartate kinase (EC 2.7.2.4), encoded by WP_092386881.1 or WP_092386919.1.
- L-Allo-threonine + NADP+ ⇌ L-2-Amino-3-oxobutanoate + H+ + NADPH in the cytosol. L-allo-threonine dehydrogenase (EC 1.1.1.381), encoded by WP_092383345.1 or WP_092386561.1.
- L-Aspartate 4-semialdehyde + Pyruvate → 2,3-Dihydrodipicolinate + H+ + 2 H2O in the cytosol. Dihydrodipicolinate synthase, encoded by WP_092386408.1.
- 2,3-Dihydrodipicolinate + H+ + NADPH → NADP+ + 2,3,4,5-Tetrahydrodipicolinate in the cytosol. Dihydrodipicolinate reductase (NADPH) (EC 1.3.1.26), encoded by WP_092389985.1.
- H2O + Succinyl-CoA + 2,3,4,5-Tetrahydrodipicolinate → CoA + N-Succinyl-2-L-amino-6-oxoheptanedioate in the cytosol. Tetrahydrodipicolinate succinylase (EC 2.3.1.117), encoded by WP_092383995.1.
- 2-Oxoglutarate + N-Succinyl-LL-2,6-diaminoheptanedioate ⇌ L-Glutamate + N-Succinyl-2-L-amino-6-oxoheptanedioate in the cytosol. Succinyldiaminopimelate transaminase (EC 2.6.1.17), encoded by WP_092383999.1.
- ATP + L-Homoserine → ADP + H+ + O-Phospho-L-homoserine in the cytosol. Homoserine kinase (EC 2.7.1.39), encoded by WP_092389282.1.
- H2O + O-Phospho-L-homoserine → Phosphate + L-Threonine in the cytosol. Threonine synthase (EC 4.2.3.1), encoded by WP_092383951.1.
- H2O + N-Succinyl-LL-2,6-diaminoheptanedioate → LL-2,6-Diaminoheptanedioate + Succinate in the cytosol. Succinyl-diaminopimelate desuccinylase (EC 3.5.1.18), encoded by WP_092383989.1.
- LL-2,6-Diaminoheptanedioate ⇌ Meso-2,6-Diaminoheptanedioate in the cytosol. Diaminopimelate epimerase (EC 5.1.1.7), encoded by WP_092389193.1.
- Meso-2,6-Diaminoheptanedioate + H+ → CO2 + L-Lysine in the cytosol. Diaminopimelate decarboxylase (EC 4.1.1.20), encoded by WP_092389968.1.